Protoheme biosynthesis in Aliidiomarina taiwanensis

Class: Porphyrin-containing compound metabolism. Proteins placed by automatic annotation (unreviewed entries).

Sub-pathway: protoheme from protoporphyrin-IX
Step 1 of 1: protoporphyrin ferrochelatase (EC 4.98.1.1); coproporphyrin ferrochelatase (EC 4.99.1.9). Genes: hemH (CWE15_08120, A0A432X1Q3)
  heme b + 2 H(+) = protoporphyrin IX + Fe(2+) [RHEA:22584]
  Fe-coproporphyrin III + 2 H(+) = coproporphyrin III + Fe(2+) [RHEA:49572]

Not placed at a step:
Other members. Genes: CWE15_10905 (A0A432WVS1)
